Methane metabolism - Microbacterium wangruii
KEGG pathway mwn00680
Organism: Microbacterium wangruii (Prokaryotes > Bacteria > Actinomycetota > Microbacterium)
Genes are placed on KEGG's reference pathway by orthology. The organism may not use every step.
Only part of this genome's gene assignments is listed here.
Class: Metabolism > Energy metabolism

Serine biosynthesis, glycerate-3P => serine (module M00020, complete in this genome)
1. 3-Phospho-D-glycerate => 3-Phosphonooxypyruvate. 3-Phospho-D-glycerate + NAD+ <=> 3-Phosphonooxypyruvate + NADH + H+ (R01513, EC 1.1.1.95). Catalysed by D-3-phosphoglycerate dehydrogenase / 2-oxoglutarate reductase: serA (QNO26_08965).
2. 3-Phosphonooxypyruvate => O-Phospho-L-serine. O-Phospho-L-serine + 2-Oxoglutarate <=> 3-Phosphonooxypyruvate + L-Glutamate (R04173, EC 2.6.1.52). Catalysed by phosphoserine aminotransferase: serC (QNO26_04630).
3. O-Phospho-L-serine => L-Serine. O-Phospho-L-serine + H2O <=> L-Serine + Orthophosphate (R00582, EC 3.1.3.3). Catalysed by phosphoserine phosphatase: serB (QNO26_06715).

Formaldehyde assimilation, ribulose monophosphate pathway (module M00345, complete in this genome)
1. D-Ribulose 5-phosphate + Formaldehyde <=> D-arabino-Hex-3-ulose 6-phosphate (R05338, EC 4.1.2.43). Catalysed by 3-hexulose-6-phosphate synthase / 6-phospho-3-hexuloisomerase: QNO26_04985.
2. D-arabino-Hex-3-ulose 6-phosphate <=> D-Fructose 6-phosphate (R05339, EC 5.3.1.27). Catalysed by 3-hexulose-6-phosphate synthase / 6-phospho-3-hexuloisomerase: QNO26_04985.
3. D-Fructose 6-phosphate => D-Fructose 1,6-bisphosphate. Reaction R00756.
4. D-Fructose 1,6-bisphosphate <=> D-Glyceraldehyde 3-phosphate. Reaction R01068.

Further reactions
  Glycine => L-Serine. 5,10-Methylenetetrahydrofolate + Glycine + H2O <=> Tetrahydrofolate + L-Serine (R00945, EC 2.1.2.1). Catalysed by glycine hydroxymethyltransferase: glyA (QNO26_12040).
  2-Phospho-D-glycerate <=> Phosphoenolpyruvate. 2-Phospho-D-glycerate <=> Phosphoenolpyruvate + H2O (R00658, EC 4.2.1.11). Catalysed by enolase 1/2/3: eno (QNO26_05770).
  Oxaloacetate => (S)-Malate. (S)-Malate + NAD+ <=> Oxaloacetate + NADH + H+ (R00342, EC 1.1.1.37). Catalysed by malate dehydrogenase: QNO26_00695.
  Acetyl phosphate <=> Acetyl-CoA. Acetyl-CoA + Orthophosphate <=> CoA + Acetyl phosphate (R00230, EC 2.3.1.8). Catalysed by phosphate acetyltransferase: pta (QNO26_03875).
  Acetate <=> Acetyl-CoA. ATP + Acetate + CoA <=> AMP + Diphosphate + Acetyl-CoA (R00235, EC 6.2.1.1). Catalysed by acetyl-CoA synthetase: acs (QNO26_04000).
  5-Amino-6-(1-D-ribitylamino)uracil => 5-Amino-5-(4-hydroxybenzyl)-6-(D-ribitylimino)-5,6-dihydrouracil. 5-Amino-6-(1-D-ribitylamino)uracil + L-Tyrosine + S-Adenosyl-L-methionine <=> 5-Amino-5-(4-hydroxybenzyl)-6-(D-ribitylimino)-5,6-dihydrouracil + Iminoglycine + L-Methionine + 5'-Deoxyadenosine (R12161, EC 2.5.1.147). Catalysed by FO synthase: cofG (QNO26_01220).
  5-Amino-5-(4-hydroxybenzyl)-6-(D-ribitylimino)-5,6-dihydrouracil => 7,8-Didemethyl-8-hydroxy-5-deazariboflavin. 5-Amino-5-(4-hydroxybenzyl)-6-(D-ribitylimino)-5,6-dihydrouracil + S-Adenosyl-L-methionine <=> 7,8-Didemethyl-8-hydroxy-5-deazariboflavin + Ammonia + L-Methionine + 5'-Deoxyadenosine (R12162, EC 4.3.1.32). Catalysed by FO synthase: cofG.
  (2S)-Lactyl-2-diphospho-5'-guanosine + 7,8-Didemethyl-8-hydroxy-5-deazariboflavin => Coenzyme F420-0. 7,8-Didemethyl-8-hydroxy-5-deazariboflavin + (2S)-Lactyl-2-diphospho-5'-guanosine <=> Coenzyme F420-0 + GMP (R09398, EC 2.7.8.28). Catalysed by LPPG:FO 2-phospho-L-lactate transferase: cofD (QNO26_01200).
  Coenzyme F420-0 => Coenzyme F420-1. Coenzyme F420-0 + GTP + L-Glutamate <=> Coenzyme F420-1 + GDP + Orthophosphate (R09399, EC 6.3.2.31). Catalysed by dehydro coenzyme F420 reductase / coenzyme F420-0:L-glutamate ligase / coenzyme F420-1:gamma-L-glutamate ligase: cofE (QNO26_01660).
  Coenzyme F420-1 => Coenzyme F420. Coenzyme F420-1 + GTP + L-Glutamate <=> Coenzyme F420 + GDP + Orthophosphate (R09400, EC 6.3.2.34). Catalysed by dehydro coenzyme F420 reductase / coenzyme F420-0:L-glutamate ligase / coenzyme F420-1:gamma-L-glutamate ligase: cofE.
  (2R)-O-Phospho-3-sulfolactate => (2R)-3-Sulfolactate. (2R)-O-Phospho-3-sulfolactate + H2O <=> (2R)-3-Sulfolactate + Orthophosphate (R05789, EC 3.1.3.71). Catalysed by 2-phosphosulfolactate phosphatase: QNO26_12950.
  (2R)-3-Sulfolactate => 3-Sulfopyruvate. (2R)-3-Sulfolactate + NAD+ <=> 3-Sulfopyruvate + NADH + H+ (R07136, EC 1.1.1.37). Catalysed by malate dehydrogenase: QNO26_00695.
  D-Fructose 1,6-bisphosphate => D-Fructose 6-phosphate. D-Fructose 1,6-bisphosphate + H2O <=> D-Fructose 6-phosphate + Orthophosphate (R00762, EC 3.1.3.11). Catalysed by fructose-1,6-bisphosphatase II: glpX (QNO26_05935).
  L-Serine => 5,10-Methylenetetrahydromethanopterin. L-Serine + 5,6,7,8-Tetrahydromethanopterin <=> 5,10-Methylenetetrahydromethanopterin + Glycine + H2O (R09099, EC 2.1.2.1). Catalysed by glycine hydroxymethyltransferase: glyA.
  Enolpyruvoyl-2-diphospho-5'-guanosine + 7,8-Didemethyl-8-hydroxy-5-deazariboflavin => Dehydro coenzyme F420-0. Enolpyruvoyl-2-diphospho-5'-guanosine + 7,8-Didemethyl-8-hydroxy-5-deazariboflavin <=> GMP + Dehydro coenzyme F420-0 (R12648, EC 2.7.8.28). Catalysed by LPPG:FO 2-phospho-L-lactate transferase: cofD.
  Dehydro coenzyme F420-0 => Coenzyme F420-0. Coenzyme F420-0 + FMN <=> Dehydro coenzyme F420-0 + Reduced FMN (R12720, EC 1.3.8.17). Catalysed by dehydro coenzyme F420 reductase / coenzyme F420-0:L-glutamate ligase / coenzyme F420-1:gamma-L-glutamate ligase: cofE.

Modules complete in this genome
  Serine biosynthesis, glycerate-3P => serine (M00020)
  Formaldehyde assimilation, ribulose monophosphate pathway (M00345)
